Organism: Pontibacter virosus. Proteins placed by automatic annotation (unreviewed entries).

Sub-pathway: ADP-L-glycero-beta-D-manno-heptose from D-glycero-beta-D-manno-heptose 7-phosphate
Step 4 of 4: ADP-glyceromanno-heptose 6-epimerase (EC 5.1.3.20). Genes: hldD (C8E01_10414, A0A2U1AZ05)
  ADP-D-glycero-beta-D-manno-heptose = ADP-L-glycero-beta-D-manno-heptose [RHEA:17577]

Pathway: ADP-L-glycero-beta-D-manno-heptose biosynthesis (nucleotide-sugar biosynthesis) in Pontibacter virosus.
